Organism: Chenopodium quinoa
Source: MapMan bin assignment (MapMan store resource 546)

Genes assigned to this bin (2):
- aur62005396-ra
- aur62014058-ra

MapMan bin: Multi-process regulation > phosphatidylinositol and inositol phosphate system > biosynthesis > phosphatidylinositol kinase activities > phosphatidylinositol 3-kinase (VPS34)
Identifier: 27.6.1.4.1
Parent bin: Multi-process regulation > phosphatidylinositol and inositol phosphate system > biosynthesis > phosphatidylinositol kinase activities
